# Other types of O-glycan biosynthesis - Saccharomyces cerevisiae (budding yeast)
KEGG pathway sce00514
Organism: Saccharomyces cerevisiae (budding yeast) (Eukaryotes > Fungi > Ascomycetes > Saccharomycetes)
Class: Metabolism > Glycan biosynthesis and metabolism

O-linked glycosylation is the attachment of monosaccharides to the hydroxyl groups of amino acids, mostly serine and threonine, and is found in eukaryotes, archaea and bacteria. O-glycans exhibit diverse types of modifications where the innermost monosaccharide is N-acetylgalactosamine (map00512), mannose in mammals (map00515), and others (this map) including N-acetylglucosamine, fucose, glucose, galactose, mannose in yeast and arabinose in plants.

Reactions
- Dolichyl phosphate D-mannose + [Protein]-L-serine <=> Dolichyl phosphate + G13027 (R07620, EC 2.4.1.109). Catalysed by dolichyl-phosphate-mannose-protein mannosyltransferase: PMT2 (YAL023C), PMT5 (YDL093W), PMT1 (YDL095W), PMT7 (YDR307W), PMT6 (YGR199W), PMT4 (YJR143C), PMT3 (YOR321W).
- GDP-D-mannose + G13027 <=> GDP + G10737 (R09300, EC 2.4.1.-). Catalysed by alpha 1,2-mannosyltransferase: KTR3 (YBR205W), KRE2 (YDR483W), KTR1 (YOR099W).
- GDP-D-mannose + G10737 <=> GDP + G10842 (R09301, EC 2.4.1.-). Catalysed by alpha 1,2-mannosyltransferase: KTR3, KRE2, KTR1.
- GDP-D-mannose + G10842 <=> GDP + G10843 (R09302). Catalysed by alpha 1,3-mannosyltransferase: MNN1 (YER001W); alpha 1,3-mannosyltransferase: MNT2 (YGL257C); alpha 1,3-mannosyltransferase: MNT3 (YIL014W).
- GDP-D-mannose + G10843 <=> GDP + G11055 (R09303, EC 2.4.1.-). Catalysed by alpha 1,3-mannosyltransferase: MNN1; alpha 1,3-mannosyltransferase: MNT2; alpha 1,3-mannosyltransferase: MNT3.

References
- Kizuka Y and Oka S. Regulated expression and neural functions of human natural killer-1 (HNK-1) carbohydrate. Cell Mol Life Sci 69:4135-47 (2012) doi:10.1007/s00018-012-1036-z
- Lommel M and Strahl S. Protein O-mannosylation: conserved from bacteria to humans. Glycobiology 19:816-28 (2009) doi:10.1093/glycob/cwp066
